7,8-dihydroneopterin triphosphate biosynthesis in Marinomonas balearica

Class: Cofactor biosynthesis. Proteins placed by automatic annotation (unreviewed entries).

Sub-pathway: 7,8-dihydroneopterin triphosphate from GTP
Step 1 of 1: GTP cyclohydrolase I (EC 3.5.4.16). Genes: folE (DFP79_0444, A0A4V3CGY6)
  GTP + H2O = 7,8-dihydroneopterin 3'-triphosphate + formate + H(+) [RHEA:17473]
